Organism: Panicum virgatum
Source: PlantRegMap

Genes with the motif in their promoter (1490):
Pavir.6NG202200, Pavir.2KG486900, Pavir.1KG131800, Pavir.1KG292700, Pavir.1NG130400, Pavir.2KG131200, Pavir.9KG472400, Pavir.8KG200900, Pavir.8KG008800, Pavir.6KG005700, Pavir.2KG155400, Pavir.2KG488700, Pavir.9KG093500, Pavir.1NG561500, Pavir.1KG138000, Pavir.9NG686100, Pavir.1KG439100, Pavir.4KG064000, Pavir.3NG058800, Pavir.5KG766600, Pavir.6KG179100, Pavir.7NG189600, Pavir.J412200, Pavir.9NG839500, Pavir.7KG087300,
Pavir.3KG359100, Pavir.7NG274100, Pavir.5KG390100, Pavir.2NG289200, Pavir.6KG240500, Pavir.1KG057900, Pavir.2KG039200, Pavir.9KG605200, Pavir.2KG359400, Pavir.2KG437600, Pavir.5NG549700, Pavir.9NG026100, Pavir.9NG008700, Pavir.4KG035500, Pavir.1NG009100, Pavir.5NG118900, Pavir.4NG014700, Pavir.1NG524300, Pavir.9NG691100, Pavir.9KG047800, Pavir.8KG012600, Pavir.6KG129300, Pavir.8KG208900, Pavir.2KG423000, Pavir.9KG269200,
Pavir.6NG177800, Pavir.J728300, Pavir.1NG163200, Pavir.4KG035700, Pavir.1NG166600, Pavir.9NG613300, Pavir.7NG181600, Pavir.5KG364200, Pavir.2KG204900, Pavir.J782400, Pavir.8NG256500, Pavir.5KG064000, Pavir.2KG040100, Pavir.7NG176400, Pavir.9NG006200, Pavir.2KG094100, Pavir.3KG452500, Pavir.9KG099600, Pavir.8KG033300, Pavir.7KG409000, Pavir.9NG006100, Pavir.3KG366700, Pavir.1NG517300, Pavir.5NG447900, Pavir.6NG354600,
Pavir.6KG347400, Pavir.9NG460800, Pavir.2KG189900, Pavir.1KG194700, Pavir.1KG543600, Pavir.5NG314100, Pavir.5NG455500, Pavir.J495900, Pavir.9KG607700, Pavir.1NG141500, Pavir.4KG404400, Pavir.3NG187300, Pavir.3KG012400, Pavir.9NG668000, Pavir.6NG142500, Pavir.8NG221400, Pavir.J307500, Pavir.7NG026600, Pavir.5KG334900, Pavir.3NG145300, Pavir.2NG467000, Pavir.3KG531600, Pavir.3KG458600, Pavir.9NG680900, Pavir.J771500,
Pavir.8KG335500, Pavir.9NG743000, Pavir.7NG001700, Pavir.2NG101200, Pavir.3KG554100, Pavir.4KG348900, Pavir.2NG141900, Pavir.9KG308300, Pavir.9NG344700, Pavir.2NG234300, Pavir.9NG711000, Pavir.4KG181600, Pavir.3NG153400, Pavir.5KG429300, Pavir.5NG208200, Pavir.2KG104900, Pavir.5NG225400, Pavir.3KG030800, Pavir.2NG598800, Pavir.9NG639600, Pavir.1KG510800, Pavir.8KG008700, Pavir.9KG102200, Pavir.J514900, Pavir.5NG543900,
Pavir.2KG448600, Pavir.2NG344900, Pavir.5NG358400, Pavir.5NG265100, Pavir.3KG535400, Pavir.9NG290000, Pavir.9KG394900, Pavir.9NG708800, Pavir.2NG640900, Pavir.5KG708100, Pavir.7KG318700, Pavir.8KG089400, Pavir.1KG302100, Pavir.7NG372400, Pavir.6NG190400, Pavir.J567000, Pavir.5NG354900, Pavir.9KG587000, Pavir.J074300, Pavir.6KG376900, Pavir.8KG297900, Pavir.3KG254100, Pavir.9KG417100, Pavir.6KG061100, Pavir.5NG021200,
Pavir.2NG497900, Pavir.9NG706600, Pavir.4KG399700, Pavir.8KG359600, Pavir.3NG119000, Pavir.9KG520700, Pavir.3KG300800, Pavir.9NG339200, Pavir.6NG311600, Pavir.1KG416000, Pavir.9NG451600, Pavir.3KG554900, Pavir.9KG392500, Pavir.J210600, Pavir.7KG399800, Pavir.9KG098300, Pavir.6NG229100, Pavir.5KG110100, Pavir.J176000, Pavir.9KG531800, Pavir.2NG371500, Pavir.5NG105800, Pavir.9KG450700, Pavir.1NG197800, Pavir.3NG253600,
Pavir.1NG257500, Pavir.5KG695000, Pavir.2NG556500, Pavir.8NG026700, Pavir.4NG207200, Pavir.6KG362100, Pavir.1KG407200, Pavir.5KG746200, Pavir.5KG238100, Pavir.2KG010700, Pavir.2KG294400, Pavir.5KG285900, Pavir.5NG316400, Pavir.2NG083200, Pavir.2NG171400, Pavir.J554100, Pavir.6NG291400, Pavir.8KG205900, Pavir.6NG337600, Pavir.3NG282800, Pavir.8KG284400, Pavir.8KG041400, Pavir.7NG269300, Pavir.2KG330200, Pavir.6NG082500,
Pavir.9KG486400, Pavir.5NG198300, Pavir.8KG385800, Pavir.2NG594800, Pavir.2NG092200, Pavir.4NG314700, Pavir.8KG060600, Pavir.8NG355700, Pavir.2KG494000, Pavir.J267000, Pavir.J094600, Pavir.8KG041100, Pavir.9NG728700, Pavir.5NG421200, Pavir.9NG706800, Pavir.9NG550200, Pavir.2NG338700, Pavir.7KG129600, Pavir.7KG054300, Pavir.7NG115900, Pavir.7KG007200, Pavir.1NG530900, Pavir.4NG330800, Pavir.J001600, Pavir.5KG631400,
Pavir.J042100, Pavir.1NG200500, Pavir.4KG409000, Pavir.9KG512400, Pavir.5NG255900, Pavir.9NG154900, Pavir.7KG230100, Pavir.3KG326400, Pavir.8KG172400, Pavir.8KG146400, Pavir.8NG275100, Pavir.J615700, Pavir.9KG019500, Pavir.6KG066800, Pavir.5NG364600, Pavir.4NG224400, Pavir.9NG192200, Pavir.2NG033600, Pavir.6KG184200, Pavir.4KG093100, Pavir.6KG249200, Pavir.6KG144100, Pavir.J286000, Pavir.9NG742700, Pavir.1KG510900,
Pavir.2KG448200, Pavir.9NG580800, Pavir.J468600, Pavir.1NG555500, Pavir.9KG186500, Pavir.9NG400000, Pavir.8KG134000, Pavir.1KG459100, Pavir.1NG070100, Pavir.3NG060200, Pavir.2NG566300, Pavir.3KG278200, Pavir.J203400, Pavir.6KG375100, Pavir.1NG546500, Pavir.9NG846200, Pavir.6NG184200, Pavir.9KG004200, Pavir.6NG233800, Pavir.7KG373100, Pavir.8NG228600, Pavir.2KG554500, Pavir.6KG096200, Pavir.3KG180400, Pavir.2KG340300,
Pavir.8NG250700, Pavir.4KG205700, Pavir.9NG648100, Pavir.4KG368100, Pavir.6KG178600, Pavir.8NG208500, Pavir.9NG679500, Pavir.8NG037500, Pavir.7NG448500, Pavir.8NG331900, Pavir.5KG254300, Pavir.2KG269400, Pavir.7NG001500, Pavir.2NG617000, Pavir.8NG202000, Pavir.6NG227700, Pavir.3KG213400, Pavir.5NG182800, Pavir.2KG455500, Pavir.9KG141900, Pavir.5NG069200, Pavir.8KG308800, Pavir.8NG320200, Pavir.7NG090200, Pavir.3KG535700,
Pavir.7KG207900, Pavir.5NG197600, Pavir.5KG757100, Pavir.J570000, Pavir.5NG233900, Pavir.J116500, Pavir.5KG426800, Pavir.5KG752500, Pavir.5NG032800, Pavir.5NG227500, Pavir.8NG318500, Pavir.J663300, Pavir.9NG617900, Pavir.5KG626800, Pavir.9KG311300, Pavir.6NG007800, Pavir.2KG091700, Pavir.2KG023800, Pavir.4KG319800, Pavir.4KG145600, Pavir.5KG666500, Pavir.4KG208800, Pavir.7NG284900, Pavir.6NG285000, Pavir.7KG278800,
Pavir.J542400, Pavir.5KG678500, Pavir.8KG352100, Pavir.1KG412400, Pavir.6KG086400, Pavir.9KG515200, Pavir.5NG011400, Pavir.J031700, Pavir.7KG140000, Pavir.3KG018600, Pavir.7NG195600, Pavir.6KG363500, Pavir.5KG072800, Pavir.1KG116100, Pavir.6NG336700, Pavir.3NG229600, Pavir.2KG371600, Pavir.J554200, Pavir.9KG000800, Pavir.5KG654900, Pavir.2KG421100, Pavir.J250900, Pavir.9NG353400, Pavir.7NG087700, Pavir.8KG211000,
Pavir.7NG258600, Pavir.8KG284900, Pavir.9KG093400, Pavir.5KG608100, Pavir.6NG163400, Pavir.3KG089500, Pavir.6KG027900, Pavir.9NG811900, Pavir.5NG469000, Pavir.3KG011100, Pavir.5KG728600, Pavir.8NG286300, Pavir.6KG036500, Pavir.7NG225100, Pavir.J517000, Pavir.8NG253400, Pavir.9NG465200, Pavir.8KG172600, Pavir.4NG327000, Pavir.1KG128500, Pavir.2NG128400, Pavir.1KG222100, Pavir.5NG426900, Pavir.9NG265200, Pavir.8KG348400,
Pavir.2KG036100, Pavir.J695900, Pavir.3KG500400, Pavir.3NG176700, Pavir.6NG259800, Pavir.5KG066300, Pavir.J593800, Pavir.6KG382300, Pavir.2KG139100, Pavir.2KG349100, Pavir.9NG115600, Pavir.2KG019500, Pavir.7NG009100, Pavir.1NG017500, Pavir.5NG602400, Pavir.1KG530900, Pavir.2KG440500, Pavir.9NG045200, Pavir.2NG286700, Pavir.7NG137500, Pavir.9NG241100, Pavir.7KG100300, Pavir.6KG191200, Pavir.9KG149400, Pavir.9NG654100,
Pavir.6KG086000, Pavir.9KG039600, Pavir.1NG283800, Pavir.9NG626300, Pavir.7KG034000, Pavir.8NG099800, Pavir.5NG180100, Pavir.6KG306700, Pavir.8KG279400, Pavir.2KG422900, Pavir.9KG119100, Pavir.6KG105700, Pavir.1NG166500, Pavir.8NG221300, Pavir.5NG126900, Pavir.8NG265600, Pavir.8NG175900, Pavir.6KG019200, Pavir.8KG013200, Pavir.1KG281500, Pavir.9NG479100, Pavir.1NG404800, Pavir.1KG361200, Pavir.5KG562300, Pavir.9NG578000,
Pavir.9KG038000, Pavir.3KG281800, Pavir.4NG098700, Pavir.5NG490300, Pavir.5KG404500, Pavir.3NG127700, Pavir.3KG023200, Pavir.6KG399700, Pavir.9KG041200, Pavir.J001400, Pavir.J283300, Pavir.2NG470300, Pavir.2KG521600, Pavir.2NG236500, Pavir.2NG525400, Pavir.1NG160200, Pavir.5KG336700, Pavir.3KG207300, Pavir.6KG028000, Pavir.8KG220400, Pavir.3KG096100, Pavir.7KG417100, Pavir.2NG072400, Pavir.J476300, Pavir.1KG135600,
Pavir.5NG201800, Pavir.2KG068500, Pavir.3NG137300, Pavir.9KG422000, Pavir.8KG381900, Pavir.3NG010900, Pavir.2KG466400, Pavir.9NG436700, Pavir.8NG123100, Pavir.2NG606200, Pavir.J227400, Pavir.2KG374800, Pavir.5KG625500, Pavir.7NG333400, Pavir.1KG496800, Pavir.5KG656100, Pavir.2NG605100, Pavir.6KG310200, Pavir.5KG421400, Pavir.5KG295300, Pavir.7KG089500, Pavir.2KG019900, Pavir.9KG442500, Pavir.5KG098400, Pavir.5NG074700,
Pavir.3KG027900, Pavir.9KG454700, Pavir.5NG347100, Pavir.1KG521600, Pavir.5NG522700, Pavir.2KG341800, Pavir.1NG411100, Pavir.9NG477100, Pavir.J189900, Pavir.9KG094700, Pavir.9NG790500, Pavir.5KG746300, Pavir.9NG425000, Pavir.9KG276000, Pavir.8KG159400, Pavir.2KG160400, Pavir.7NG272900, Pavir.3KG199400, Pavir.4KG409100, Pavir.9KG145800, Pavir.9NG179800, Pavir.2KG269800, Pavir.1KG431500, Pavir.9NG731900, Pavir.9KG127400,
Pavir.7NG446300, Pavir.7KG279700, Pavir.1KG457900, Pavir.9KG123200, Pavir.9KG246600, Pavir.9KG584600, Pavir.1KG082100, Pavir.2KG225500, Pavir.J328800, Pavir.3KG130100, Pavir.1KG481300, Pavir.9KG314000, Pavir.3NG256900, Pavir.9NG335900, Pavir.3KG278400, Pavir.5NG571400, Pavir.8KG116900, Pavir.1NG382400, Pavir.2NG119600, Pavir.8NG197900, Pavir.5KG335600, Pavir.2KG422300, Pavir.9NG101100, Pavir.8NG072000, Pavir.1NG529600,
Pavir.2NG307100, Pavir.9KG041100, Pavir.9KG141800, Pavir.J369000, Pavir.1NG106300, Pavir.8KG064700, Pavir.9NG146000, Pavir.6KG008400, Pavir.7NG039100, Pavir.J077500, Pavir.6NG016100, Pavir.J198900, Pavir.9NG528500, Pavir.3NG014100, Pavir.8NG252000, Pavir.9KG548800, Pavir.8NG237500, Pavir.5NG165900, Pavir.5KG720600, Pavir.5NG475700, Pavir.1KG146900, Pavir.5NG359200, Pavir.7KG234500, Pavir.6NG176300, Pavir.7KG087400,
Pavir.3KG146800, Pavir.6NG349200, Pavir.5KG743900, Pavir.6KG019600, Pavir.4NG242900, Pavir.2NG531600, Pavir.4NG107200, Pavir.5KG334400, Pavir.3NG105500, Pavir.5KG368100, Pavir.9NG707600, Pavir.J599200, Pavir.5NG060300, Pavir.5KG327900, Pavir.2KG129300, Pavir.8KG076000, Pavir.3NG048700, Pavir.5NG518400, Pavir.9KG624900, Pavir.8KG227800, Pavir.1KG058000, Pavir.3KG118500, Pavir.4NG322800, Pavir.9NG529400, Pavir.5KG182400,
Pavir.6KG298000, Pavir.J734600, Pavir.J418600, Pavir.4KG197800, Pavir.5NG280100, Pavir.8NG010000, Pavir.2KG194500, Pavir.4NG101000, Pavir.7KG400900, Pavir.3NG246500, Pavir.5KG393500, Pavir.3NG125100, Pavir.9NG334800, Pavir.2NG212800, Pavir.4NG027100, Pavir.2NG256100, Pavir.1NG160000, Pavir.5NG041600, Pavir.9NG443000, Pavir.6KG386200, Pavir.7KG424500, Pavir.8KG376600, Pavir.5KG424700, Pavir.1NG505900, Pavir.9NG761500,
Pavir.3KG452700, Pavir.2KG359300, Pavir.5KG624400, Pavir.5NG558800, Pavir.5NG112500, Pavir.1KG103500, Pavir.5KG754400, Pavir.5KG150200, Pavir.6NG014200, Pavir.1KG358000, Pavir.4NG170800, Pavir.6NG255700, Pavir.9NG170200, Pavir.5NG354100, Pavir.6NG349300, Pavir.5KG197700, Pavir.5KG588400, Pavir.3KG319100, Pavir.J097900, Pavir.3KG121600, Pavir.9KG501100, Pavir.6KG197500, Pavir.6NG133700, Pavir.9KG132400, Pavir.1NG398200,
Pavir.J316700, Pavir.8KG030100, Pavir.7NG198300, Pavir.1KG013600, Pavir.9NG070700, Pavir.8KG235600, Pavir.7KG058500, Pavir.9NG358800, Pavir.3KG503400, Pavir.1KG538300, Pavir.5NG154900, Pavir.9KG267000, Pavir.8KG188800, Pavir.6NG086500, Pavir.7KG402300, Pavir.7NG273500, Pavir.1NG118400, Pavir.5KG399300, Pavir.9NG639500, Pavir.1NG074600, Pavir.4KG396800, Pavir.5NG457000, Pavir.4KG001000, Pavir.9KG554600, Pavir.9NG358300,
Pavir.8NG074000, Pavir.9NG022100, Pavir.1KG531200, Pavir.2NG600400, Pavir.9KG588800, Pavir.J595900, Pavir.6KG295300, Pavir.5NG299500, Pavir.6KG185800, Pavir.J438400, Pavir.9KG002500, Pavir.2NG126200, Pavir.9NG341500, Pavir.2NG501800, Pavir.6KG191600, Pavir.8KG013100, Pavir.2KG535300, Pavir.7NG192200, Pavir.1NG232300, Pavir.5KG446900, Pavir.9KG474500, Pavir.3NG220800, Pavir.3KG095400, Pavir.8NG047000, Pavir.4NG246300,
Pavir.9KG574300, Pavir.8NG334100, Pavir.9KG277000, Pavir.2NG488200, Pavir.9KG530100, Pavir.6KG018600, Pavir.J387100, Pavir.1KG040000, Pavir.J775500, Pavir.1KG410700, Pavir.7KG400400, Pavir.9NG679400, Pavir.5KG665400, Pavir.9NG823700, Pavir.8NG044800, Pavir.1KG454600, Pavir.2NG545600, Pavir.1NG332900, Pavir.9KG312400, Pavir.5NG320600, Pavir.5KG567500, Pavir.3KG527700, Pavir.9NG027500, Pavir.9KG651400, Pavir.4NG212000,
Pavir.5NG310300, Pavir.5NG133000, Pavir.3NG091900, Pavir.5KG213100, Pavir.2KG542300, Pavir.9KG150300, Pavir.7KG299900, Pavir.5KG157900, Pavir.2NG286800, Pavir.9KG036600, Pavir.3NG022700, Pavir.J753200, Pavir.1NG109800, Pavir.6NG136500, Pavir.7KG182000, Pavir.9NG548200, Pavir.4NG058700, Pavir.J771600, Pavir.5KG702900, Pavir.6NG128500, Pavir.2NG142200, Pavir.5KG631700, Pavir.7KG085400, Pavir.2NG384900, Pavir.3NG185600,
Pavir.9NG149600, Pavir.9NG499300, Pavir.6KG178800, Pavir.4KG183900, Pavir.4KG341200, Pavir.2KG573700, Pavir.7NG190600, Pavir.2KG489700, Pavir.3KG231200, Pavir.4KG179200, Pavir.8KG014200, Pavir.2KG081700, Pavir.6NG295300, Pavir.2NG033700, Pavir.9KG167600, Pavir.5KG148800, Pavir.5KG756400, Pavir.7NG040100, Pavir.3NG304000, Pavir.1NG558200, Pavir.6KG009700, Pavir.4NG195500, Pavir.8KG193000, Pavir.9KG613900, Pavir.7NG158900,
Pavir.3KG125300, Pavir.9NG471500, Pavir.5KG434300, Pavir.9NG182700, Pavir.5NG576700, Pavir.3NG265000, Pavir.2KG137000, Pavir.5KG082500, Pavir.2KG415000, Pavir.2NG245000, Pavir.8NG083100, Pavir.6KG165900, Pavir.J545400, Pavir.4KG234900, Pavir.1NG404600, Pavir.8NG043800, Pavir.1KG342500, Pavir.2NG517200, Pavir.2NG472000, Pavir.J399700, Pavir.8KG216600, Pavir.6NG299600, Pavir.9KG204700, Pavir.3NG147500, Pavir.4NG342500,
Pavir.9NG395900, Pavir.4KG089000, Pavir.7KG109600, Pavir.5NG523300, Pavir.1KG514800, Pavir.3KG319300, Pavir.5NG237000, Pavir.7NG173500, Pavir.6KG212100, Pavir.7KG012900, Pavir.8KG268600, Pavir.1NG045200, Pavir.2NG069400, Pavir.2NG168100, Pavir.3KG108100, Pavir.3KG213100, Pavir.9NG710600, Pavir.6KG040100, Pavir.7KG158800, Pavir.7NG394400, Pavir.4KG304800, Pavir.4NG137100, Pavir.9NG416000, Pavir.2NG375500, Pavir.9NG156800,
Pavir.9NG179900, Pavir.4NG091400, Pavir.2KG146400, Pavir.5KG419900, Pavir.4NG199900, Pavir.9NG507900, Pavir.9NG483600, Pavir.1KG483300, Pavir.7NG125800, Pavir.9NG087700, Pavir.6KG082700, Pavir.5NG355900, Pavir.1KG033600, Pavir.7KG160500, Pavir.5KG727600, Pavir.1NG082300, Pavir.1NG255900, Pavir.7KG042800, Pavir.6NG260100, Pavir.2NG572900, Pavir.5KG636700, Pavir.9NG477500, Pavir.4NG129000, Pavir.1NG450700, Pavir.9NG021100,
Pavir.2KG233500, Pavir.6NG007500, Pavir.3KG357300, Pavir.9KG570000, Pavir.3NG120500, Pavir.3NG004700, Pavir.7NG440800, Pavir.2NG221700, Pavir.6KG222000, Pavir.J016500, Pavir.6KG066300, Pavir.8KG061100, Pavir.1KG500100, Pavir.5NG409900, Pavir.1KG480600, Pavir.2NG043500, Pavir.9KG102800, Pavir.8NG336000, Pavir.1NG301600, Pavir.7KG259100, Pavir.3KG536600, Pavir.2KG298900, Pavir.2KG062000, Pavir.7KG350300, Pavir.3KG543800,
Pavir.4KG296800, Pavir.2NG138800, Pavir.2KG555500, Pavir.2NG416900, Pavir.5KG769200, Pavir.2NG311900, Pavir.3KG262100, Pavir.3KG114300, Pavir.9NG295600, Pavir.8NG055100, Pavir.3KG019900, Pavir.5NG152400, Pavir.2KG554600, Pavir.7KG133000, Pavir.5NG505700, Pavir.4NG021400, Pavir.9NG214600, Pavir.1NG347400, Pavir.1KG542700, Pavir.6NG108500, Pavir.4NG274100, Pavir.4NG111400, Pavir.9KG299400, Pavir.5NG198200, Pavir.7NG194900,
Pavir.9KG428600, Pavir.5NG224000, Pavir.1KG249700, Pavir.7KG103900, Pavir.4NG211500, Pavir.9NG453200, Pavir.4NG206300, Pavir.1KG538600, Pavir.5NG154700, Pavir.J609600, Pavir.7NG204000, Pavir.9NG506100, Pavir.5KG012600, Pavir.9NG588100, Pavir.J766500, Pavir.1NG158400, Pavir.9KG329700, Pavir.7KG181900, Pavir.6NG217900, Pavir.8KG382400, Pavir.1NG032800, Pavir.J106100, Pavir.4KG324700, Pavir.6KG145600, Pavir.8KG030000,
Pavir.3KG443300, Pavir.5NG300800, Pavir.5NG415900, Pavir.J018900, Pavir.7KG310100, Pavir.4KG228100, Pavir.7KG124300, Pavir.5KG416800, Pavir.3KG329700, Pavir.4KG150000, Pavir.5KG566400, Pavir.1NG309200, Pavir.6KG401700, Pavir.2KG038600, Pavir.1NG467900, Pavir.5NG242800, Pavir.9NG014700, Pavir.1NG539600, Pavir.5KG085200, Pavir.3KG409700, Pavir.9KG519200, Pavir.5NG636300, Pavir.9NG761400, Pavir.4NG179400, Pavir.9KG605300,
Pavir.9NG111300, Pavir.9KG308200, Pavir.2NG120800, Pavir.7KG022100, Pavir.9NG570800, Pavir.4NG296500, Pavir.2NG313000, Pavir.3NG259300, Pavir.2NG082700, Pavir.5KG761100, Pavir.1KG535800, Pavir.8KG110000, Pavir.8KG028600, Pavir.4KG015100, Pavir.6NG198800, Pavir.3KG495200, Pavir.8NG041600, Pavir.1NG054600, Pavir.9NG568500, Pavir.9KG519100, Pavir.9KG396200, Pavir.7NG241100, Pavir.5NG326400, Pavir.6KG175300, Pavir.4KG031700,
Pavir.9NG026800, Pavir.2NG181600, Pavir.9KG339600, Pavir.9KG527000, Pavir.9NG428600, Pavir.2KG401800, Pavir.5KG718600, Pavir.5KG037600, Pavir.5KG123100, Pavir.2KG464900, Pavir.1NG556500, Pavir.J441300, Pavir.6KG133000, Pavir.5NG558400, Pavir.7KG258300, Pavir.J203500, Pavir.6KG094800, Pavir.7NG205400, Pavir.3KG253300, Pavir.1NG005500, Pavir.5NG638800, Pavir.6KG415500, Pavir.3NG046200, Pavir.8KG351300, Pavir.7KG266500,
Pavir.J535600, Pavir.9NG297400, Pavir.5KG129700, Pavir.5NG196900, Pavir.4KG362600, Pavir.J449000, Pavir.2KG065100, Pavir.9NG694500, Pavir.8KG183800, Pavir.3KG529300, Pavir.2NG435000, Pavir.J008600, Pavir.4NG259900, Pavir.9NG239500, Pavir.4KG268900, Pavir.3KG414900, Pavir.1NG186100, Pavir.4KG244800, Pavir.2NG173300, Pavir.4KG323200, Pavir.9NG761600, Pavir.6NG349500, Pavir.2NG074000, Pavir.1KG534300, Pavir.4KG368900,
Pavir.8NG007700, Pavir.9NG787600, Pavir.5KG390400, Pavir.J438500, Pavir.9NG549500, Pavir.5NG072900, Pavir.5NG520800, Pavir.J426800, Pavir.8NG257700, Pavir.9KG417800, Pavir.5NG082100, Pavir.1KG102200, Pavir.2KG295600, Pavir.5NG557600, Pavir.6NG349400, Pavir.3NG043200, Pavir.1KG091200, Pavir.1NG339000, Pavir.9KG527100, Pavir.5NG210300, Pavir.9NG125400, Pavir.2KG333500, Pavir.7NG074700, Pavir.9KG575500, Pavir.8NG212600,
Pavir.2NG071800, Pavir.5NG156400, Pavir.3KG438600, Pavir.3KG305600, Pavir.2KG249000, Pavir.2KG020900, Pavir.3NG048500, Pavir.J542300, Pavir.4NG314500, Pavir.9NG693600, Pavir.3KG220200, Pavir.4KG299800, Pavir.1NG252000, Pavir.4KG231800, Pavir.5KG481100, Pavir.6KG178300, Pavir.1KG162600, Pavir.4KG277200, Pavir.6NG282100, Pavir.8NG275300, Pavir.3KG479200, Pavir.5NG013100, Pavir.4NG073800, Pavir.7KG347400, Pavir.5KG450200,
Pavir.1NG411900, Pavir.3NG004000, Pavir.6NG293200, Pavir.9KG559100, Pavir.4KG343600, Pavir.3KG065200, Pavir.9NG189600, Pavir.5KG283500, Pavir.9KG176200, Pavir.4KG222600, Pavir.J708500, Pavir.2KG299200, Pavir.1KG089400, Pavir.1KG259500, Pavir.J671400, Pavir.7NG161100, Pavir.J379300, Pavir.1NG367100, Pavir.5NG146800, Pavir.5NG592800, Pavir.1NG531200, Pavir.2NG164800, Pavir.1NG558100, Pavir.6KG185700, Pavir.2KG164600,
Pavir.6NG084500, Pavir.9KG521200, Pavir.9KG589700, Pavir.2KG369100, Pavir.6NG269000, Pavir.9NG747700, Pavir.7KG135700, Pavir.1NG105600, Pavir.2NG584000, Pavir.4KG360400, Pavir.2KG565000, Pavir.6KG279600, Pavir.4NG098600, Pavir.4KG046800, Pavir.8NG266300, Pavir.1NG101400, Pavir.9NG513000, Pavir.J352400, Pavir.3NG090000, Pavir.2KG463200, Pavir.6NG293800, Pavir.7NG200000, Pavir.1NG505500, Pavir.6KG260200, Pavir.9KG334200,
Pavir.3KG399000, Pavir.9NG111000, Pavir.7KG152000, Pavir.1NG151300, Pavir.5NG558100, Pavir.7KG268600, Pavir.J421100, Pavir.7NG130100, Pavir.6KG175200, Pavir.J593100, Pavir.1NG036100, Pavir.7KG139800, Pavir.3NG133800, Pavir.1NG532600, Pavir.1KG412500, Pavir.3KG348000, Pavir.5KG618800, Pavir.1NG300200, Pavir.8KG321600, Pavir.3NG187500, Pavir.8NG051200, Pavir.J199200, Pavir.7NG305600, Pavir.2NG164700, Pavir.2KG268800,
Pavir.5NG614700, Pavir.6KG192700, Pavir.6KG069200, Pavir.4KG297400, Pavir.9NG239300, Pavir.6KG009600, Pavir.1KG043500, Pavir.7NG204400, Pavir.2KG323300, Pavir.2KG578600, Pavir.2NG512100, Pavir.8KG389100, Pavir.7KG346700, Pavir.4KG081700, Pavir.9NG691000, Pavir.9KG110400, Pavir.5NG416000, Pavir.9KG333500, Pavir.4KG251800, Pavir.4NG043000, Pavir.8NG219500, Pavir.4NG175900, Pavir.5KG614300, Pavir.5KG609500, Pavir.9NG127000,
Pavir.3KG136000, Pavir.7NG370600, Pavir.7NG186200, Pavir.2NG614300, Pavir.4KG154100, Pavir.9KG315600, Pavir.9KG289300, Pavir.1KG381800, Pavir.5KG557900, Pavir.8KG053100, Pavir.3KG289500, Pavir.5NG101200, Pavir.4KG224200, Pavir.6NG283700, Pavir.1NG476000, Pavir.7NG230900, Pavir.5NG337300, Pavir.J246900, Pavir.4NG053200, Pavir.J539700, Pavir.5NG186500, Pavir.2KG005600, Pavir.5NG099400, Pavir.3KG213000, Pavir.2KG207900,
Pavir.5NG515200, Pavir.9NG288000, Pavir.1NG161300, Pavir.4NG325100, Pavir.J459400, Pavir.J768900, Pavir.9NG227800, Pavir.1NG376200, Pavir.J702900, Pavir.1KG010700, Pavir.9KG587800, Pavir.9NG375400, Pavir.9NG026000, Pavir.7KG223800, Pavir.2KG012700, Pavir.1KG469700, Pavir.7NG305100, Pavir.2KG449200, Pavir.1NG119500, Pavir.3KG244200, Pavir.1KG238300, Pavir.7KG197000, Pavir.9NG770600, Pavir.9NG716600, Pavir.1KG496700,
Pavir.4KG349900, Pavir.2KG063300, Pavir.3KG385900, Pavir.4NG248900, Pavir.2KG268900, Pavir.J697900, Pavir.2KG066600, Pavir.2KG247100, Pavir.5NG540800, Pavir.3NG283400, Pavir.2NG251200, Pavir.2NG103100, Pavir.4NG240300, Pavir.3KG556700, Pavir.2KG152900, Pavir.1NG070200, Pavir.7KG325200, Pavir.6NG295100, Pavir.9NG372700, Pavir.1NG381800, Pavir.9KG485800, Pavir.7NG322300, Pavir.9KG580200, Pavir.J084700, Pavir.2KG298800,
Pavir.3KG572200, Pavir.9NG237000, Pavir.5KG621500, Pavir.4NG335900, Pavir.8KG308400, Pavir.5KG466700, Pavir.5NG616300, Pavir.J524800, Pavir.2NG237000, Pavir.9KG115900, Pavir.8NG033700, Pavir.6NG344000, Pavir.4NG274200, Pavir.J728700, Pavir.8NG306300, Pavir.7KG100500, Pavir.3KG375200, Pavir.4NG037200, Pavir.3KG421300, Pavir.5KG769000, Pavir.2NG109700, Pavir.4NG073500, Pavir.8NG096000, Pavir.1KG058300, Pavir.4KG178000,
Pavir.2KG140900, Pavir.5KG718700, Pavir.9NG462100, Pavir.4KG311700, Pavir.2NG111900, Pavir.9NG478000, Pavir.5NG618100, Pavir.3KG483700, Pavir.9NG172500, Pavir.4KG033800, Pavir.J098500, Pavir.9NG419100, Pavir.1KG530000, Pavir.7KG267600, Pavir.9NG617800, Pavir.1KG465600, Pavir.1KG407300, Pavir.9NG236900, Pavir.6NG352800, Pavir.J650600, Pavir.5KG667800, Pavir.7NG071000, Pavir.8NG282400, Pavir.1NG167500, Pavir.1NG104700,
Pavir.3NG185700, Pavir.J108800, Pavir.9KG064100, Pavir.J163400, Pavir.6KG306600, Pavir.8KG174600, Pavir.6NG295000, Pavir.J635400, Pavir.2NG596400, Pavir.9KG633600, Pavir.4NG009600, Pavir.J780000, Pavir.8KG281900, Pavir.7KG153200, Pavir.9KG592700, Pavir.8KG165900, Pavir.1KG200600, Pavir.8KG019800, Pavir.J155400, Pavir.5KG273400, Pavir.3KG529000, Pavir.J565500, Pavir.1NG464500, Pavir.3KG461400, Pavir.9NG278200,
Pavir.2KG572900, Pavir.3KG450800, Pavir.7NG306900, Pavir.1KG265500, Pavir.4KG210300, Pavir.1KG104200, Pavir.4KG362500, Pavir.2NG376300, Pavir.1NG097600, Pavir.J434100, Pavir.3KG136200, Pavir.9KG505600, Pavir.7KG104800, Pavir.2KG254400, Pavir.8NG061600, Pavir.2KG274900, Pavir.6KG092400, Pavir.7KG164000, Pavir.2KG052000, Pavir.3KG261100, Pavir.J542000, Pavir.5KG086400, Pavir.5KG322300, Pavir.5KG082400, Pavir.8KG280700,
Pavir.6NG035000, Pavir.5KG435900, Pavir.9NG059900, Pavir.7NG389600, Pavir.5KG369300, Pavir.7NG070900, Pavir.2NG515800, Pavir.5NG195400, Pavir.6NG301000, Pavir.3KG420700, Pavir.7NG119100, Pavir.4NG226800, Pavir.9NG722100, Pavir.5NG438000, Pavir.7KG138200, Pavir.1KG079500, Pavir.2NG144600, Pavir.9KG338100, Pavir.2KG255600, Pavir.8KG269100, Pavir.2NG456100, Pavir.4NG273600, Pavir.8NG106100, Pavir.6NG028700, Pavir.J288100,
Pavir.6NG108000, Pavir.1NG157800, Pavir.1KG391400, Pavir.4KG198400, Pavir.6NG042400, Pavir.7NG081500, Pavir.5NG455600, Pavir.3KG492100, Pavir.3KG304800, Pavir.9NG787100, Pavir.1NG160400, Pavir.4KG148500, Pavir.3KG457800, Pavir.8NG245400, Pavir.4KG285100, Pavir.8KG163000, Pavir.3KG443400, Pavir.5NG243100, Pavir.7NG154900, Pavir.J359600, Pavir.2NG614200, Pavir.3KG368200, Pavir.3KG457000, Pavir.4NG087800, Pavir.3NG281200,
Pavir.7NG038400, Pavir.9KG184600, Pavir.8NG142300, Pavir.3KG368000, Pavir.5NG610900, Pavir.6KG016900, Pavir.8KG281700, Pavir.6KG213800, Pavir.3KG573200, Pavir.9NG834000, Pavir.5KG134900, Pavir.9KG065400, Pavir.J712400, Pavir.3KG058500, Pavir.7NG200500, Pavir.9NG059500, Pavir.1KG413100, Pavir.6NG055900, Pavir.7NG200600, Pavir.3NG242900, Pavir.9KG092300, Pavir.5KG562200, Pavir.2NG251500, Pavir.4NG234300, Pavir.9NG312500,
Pavir.1NG164300, Pavir.J781100, Pavir.2NG273600, Pavir.9KG314800, Pavir.7NG196300, Pavir.4KG074900, Pavir.5NG493300, Pavir.9KG457800, Pavir.5KG347300, Pavir.4NG011400, Pavir.8KG181000, Pavir.2NG004700, Pavir.6NG013400, Pavir.5KG421900, Pavir.9KG255400, Pavir.4NG101100, Pavir.6NG163100, Pavir.6NG212600, Pavir.J073600, Pavir.1KG041500, Pavir.2NG024100, Pavir.3KG085300, Pavir.4KG223700, Pavir.4KG161500, Pavir.8NG105400,
Pavir.7NG425300, Pavir.3NG051700, Pavir.J072200, Pavir.J485300, Pavir.5NG419600, Pavir.9KG378600, Pavir.5NG565300, Pavir.7KG310300, Pavir.3NG003100, Pavir.8KG053600, Pavir.3KG448700, Pavir.5NG393700, Pavir.J407400, Pavir.9NG132500, Pavir.8NG054800, Pavir.5NG464100, Pavir.2NG428600, Pavir.9KG647100, Pavir.5KG276700, Pavir.J493500, Pavir.1KG303800, Pavir.3KG321300, Pavir.9KG278100, Pavir.5NG634100, Pavir.8NG129500,
Pavir.6KG268000, Pavir.7NG324800, Pavir.3KG428600, Pavir.5NG064100, Pavir.2NG037500, Pavir.4KG394200, Pavir.5KG710500, Pavir.3KG281100, Pavir.2NG374900, Pavir.1KG102100, Pavir.5KG207200, Pavir.5KG403500, Pavir.4KG065700, Pavir.2KG211400, Pavir.9NG060000, Pavir.3KG133300, Pavir.4NG208300, Pavir.2NG157400, Pavir.1NG046300, Pavir.7KG118300, Pavir.6KG171100, Pavir.5KG625400, Pavir.1NG366400, Pavir.1NG104100, Pavir.6KG216000,
Pavir.7NG169500, Pavir.9NG229100, Pavir.4NG208100, Pavir.8KG118300, Pavir.3NG097900, Pavir.1KG285600, Pavir.5NG188900, Pavir.5KG242300, Pavir.8KG031000, Pavir.7KG228400, Pavir.7NG077000, Pavir.6KG225600, Pavir.9NG335600, Pavir.3NG178000, Pavir.9NG225200

Regulon: Pavir.9KG284300 targets
